Oxidoreductases: acting on the CH-NH2 group of donors (EC 1.4) in the metabolic network rhea_NEUCR of Neurospora crassa (strain ATCC 24698 / 74-OR23-1A / CBS 708.71 / DSM 1257 / FGSC 987)

- glutamate dehydrogenase (NADP(+)): NADP(+) + L-glutamate + H2O <=> 2-oxoglutarate + NADPH + H(+) + NH4(+) [generic compartment 1]. Genes: am. EC 1.4.1.4
- glutamate dehydrogenase: NADH + 2-oxoglutarate + H(+) + NH4(+) <=> NAD(+) + L-glutamate + H2O [generic compartment 1]. Genes: gdh-1. EC 1.4.1.2
- L-amino-acid oxidase: an L-alpha-amino acid + O2 + H2O <=> NH4(+) + a 2-oxocarboxylate + H2O2 [generic compartment 1]. Genes: lao. EC 1.4.3.2
